Pseudoalteromonas sp. GCY
=========================

Carbohydrate-active enzymes of this genome, by CAZy family (locus or protein name [GenBank protein]).
Taxonomy ID: 2003316
Lineage: cellular organisms; Bacteria; Pseudomonadati; Pseudomonadota; Gammaproteobacteria; Alteromonadales; Pseudoalteromonadaceae; Pseudoalteromonas; unclassified Pseudoalteromonas
Glycoside Hydrolases (GH) in 45 proteins; GlycosylTransferases (GT) in 24 proteins; Carbohydrate Esterases (CE) in 4 proteins; Auxiliary Activitys (AA) in 2 proteins; Carbohydrate-Binding Modules (CBM) in 21 proteins

GH1
  JJQ94_02035 [QQQ65392.1]
GH3
  JJQ94_04230 [QQQ64820.1]
  JJQ94_02045 [QQQ65394.1]
GH13
  JJQ94_12735 [QQQ68603.1]
  JJQ94_12720 [QQQ68600.1]
  JJQ94_01215 [QQQ65242.1]
  JJQ94_02820 [QQQ64570.1]
GH15
  JJQ94_12745 [QQQ68605.1]
GH16
  JJQ94_02070 [QQQ65399.1]
GH16+CBM56+CBM6
  JJQ94_17195 [QQQ66023.1]
GH18
  JJQ94_13290 [QQQ68694.1]
GH18+CBM5
  JJQ94_00025 [QQQ65018.1]
GH20
  JJQ94_04205 [QQQ64816.1]
  JJQ94_23785 [QQQ67212.1]
  JJQ94_04510 [QQQ65508.1]
  JJQ94_07810 [QQQ67710.1]
  JJQ94_04210 [QQQ64817.1]
GH23
  JJQ94_15875 [QQQ65787.1]
  JJQ94_20500 (MltF) [QQQ66625.1]
  JJQ94_05330 [QQQ67271.1]
GH23+CBM50+CBM50
  JJQ94_23735 [QQQ67202.1]
  JJQ94_21475 [QQQ66791.1]
GH23+CBM50+CBM50+CBM50
  JJQ94_18190 [QQQ66201.1]
GH24
  JJQ94_10175 [QQQ68134.1]
GH37
  JJQ94_16400 [QQQ65883.1]
GH63
  JJQ94_10695 (YgjK) [QQQ68951.1]
GH73
  JJQ94_11075 (FlgJ) [QQQ68301.1]
GH77
  JJQ94_00715 (MalQ) [QQQ65150.1]
GH92
  JJQ94_00090 [QQQ65031.1]
GH97
  JJQ94_05845 [QQQ67358.1]
GH103
  JJQ94_00645 [QQQ65137.1]
GH108
  JJQ94_12515 [QQQ68560.1]
GH109
  JJQ94_23325 [QQQ67129.1]
  JJQ94_21015 [QQQ66703.1]
GH171
  JJQ94_18970 [QQQ66345.1]
GHnc
  JJQ94_17985 [QQQ66169.1]
  JJQ94_16195 [QQQ65849.1]
  JJQ94_19260 [QQQ66393.1]
  JJQ94_15950 (MltG) [QQQ65801.1]
GT1
  JJQ94_06985 [QQQ67558.1]
GT2
  JJQ94_07990 [QQQ67741.1]
  JJQ94_08045 [QQQ67752.1]
  JJQ94_08080 [QQQ67759.1]
GT4
  JJQ94_23665 [QQQ67188.1]
  JJQ94_07945 [QQQ67733.1]
  JJQ94_07920 [QQQ67728.1]
  JJQ94_07930 [QQQ67730.1]
  JJQ94_07960 [QQQ67735.1]
GT5
  JJQ94_00690 [QQQ65145.1]
GT9
  JJQ94_20445 [QQQ66614.1]
  JJQ94_23670 [QQQ67189.1]
GT19
  JJQ94_17370 (LpxB) [QQQ66057.1]
GT25
  JJQ94_00230 [QQQ65057.1]
GT26
  JJQ94_07965 [QQQ67736.1]
GT28
  JJQ94_07755 (MurG) [QQQ67700.1]
GT30
  JJQ94_23675 [QQQ67190.1]
  JJQ94_20470 (WaaA) [QQQ66619.1]
GT35
  JJQ94_00700 [QQQ65147.1]
GT51
  JJQ94_07050 [QQQ67571.1]
  JJQ94_19640 (MrcB) [QQQ66466.1]
GT119
  JJQ94_07750 (FtsW) [QQQ67699.1]
  JJQ94_19255 (RodA) [QQQ66392.1]
GTnc
  JJQ94_11250 [QQQ68333.1]
CE9
  JJQ94_23300 (NagA) [QQQ67124.1]
  JJQ94_12825 (NagA) [QQQ68619.1]
CE11
  JJQ94_07785 (LpxC) [QQQ67706.1]
CEnc
  JJQ94_17015 [QQQ65990.1]
AA10+CBM5
  JJQ94_02495 [QQQ64514.1]
  JJQ94_00020 [QQQ65017.1]
CBM5
  JJQ94_00920 [QQQ65187.1]
CBM5+CBM73+GH18
  JJQ94_09840 [QQQ68074.1]
CBM5+GH18
  JJQ94_05835 [QQQ67356.1]
CBM5+GH18+CBM5
  JJQ94_00015 [QQQ65016.1]
CBM5+GH19
  JJQ94_03435 [QQQ64679.1]
CBM32
  JJQ94_18850 [QQQ66323.1]
CBM48+GH13
  JJQ94_00705 (GlgX) [QQQ65148.1]
  JJQ94_00710 (GlgB) [QQQ65149.1]
CBM50
  JJQ94_08445 [QQQ67829.1]
  JJQ94_05380 [QQQ67280.1]
  JJQ94_08555 [QQQ67850.1]
CBM50+CBM50
  JJQ94_08355 (PilW) [QQQ67812.1]